Organism: Candidatus Hydrogenisulfobacillus filiaventi. Proteins placed by automatic annotation (unreviewed entries).

Sub-pathway: L-glutamate 5-semialdehyde from L-glutamate
Step 1 of 2: glutamate 5-kinase (EC 2.7.2.11). Genes: proB (R50_1542, A0A6F8ZH52)
  L-glutamate + ATP = L-glutamyl 5-phosphate + ADP [RHEA:14877]
Step 2 of 2: glutamate-5-semialdehyde dehydrogenase (EC 1.2.1.41). Genes: proA (R50_1541, A0A6F8ZHB0)
  L-glutamate 5-semialdehyde + phosphate + NADP(+) = L-glutamyl 5-phosphate + NADPH + H(+) [RHEA:19541]

Sub-pathway: L-proline from L-glutamate 5-semialdehyde
Step 1 of 1: pyrroline-5-carboxylate reductase (EC 1.5.1.2). Genes: proC (R50_0734, A0A6F8ZEZ4)
  L-proline + NADP(+) = (S)-1-pyrroline-5-carboxylate + NADPH + 2 H(+) [RHEA:14109]
  L-proline + NAD(+) = (S)-1-pyrroline-5-carboxylate + NADH + 2 H(+) [RHEA:14105]

Pathway: L-proline biosynthesis (amino-acid biosynthesis) in Candidatus Hydrogenisulfobacillus filiaventi.
